L-threonine biosynthesis in Arsenicibacter rosenii

Class: Amino-acid biosynthesis. Proteins placed by automatic annotation (unreviewed entries).

Sub-pathway: L-threonine from L-aspartate
Step 1 of 5: aspartate kinase (EC 2.7.2.4). Genes: BLX24_04065 (A0A1S2VP66), BLX24_05605 (A0A1S2VQ45)
  L-aspartate + ATP = 4-phospho-L-aspartate + ADP [RHEA:23776]
Step 1 of 5: aspartate kinase (EC 2.7.2.4); homoserine dehydrogenase (EC 1.1.1.3). Genes: BLX24_14250 (A0A1S2VKG3)
  L-aspartate + ATP = 4-phospho-L-aspartate + ADP [RHEA:23776]
  L-homoserine + NAD(+) = L-aspartate 4-semialdehyde + NADH + H(+) [RHEA:15757]
  L-homoserine + NADP(+) = L-aspartate 4-semialdehyde + NADPH + H(+) [RHEA:15761]
Step 2 of 5: aspartate-semialdehyde dehydrogenase (EC 1.2.1.11). Genes: asd (BLX24_26245, A0A1S2VBP9)
  L-aspartate 4-semialdehyde + phosphate + NADP(+) = 4-phospho-L-aspartate + NADPH + H(+) [RHEA:24284]
Step 4 of 5: homoserine kinase (EC 2.7.1.39). Genes: thrB (BLX24_07670, A0A1S2VMJ9)
  L-homoserine + ATP = O-phospho-L-homoserine + ADP + H(+) [RHEA:13985]
Step 5 of 5: threonine synthase (EC 4.2.3.1). Genes: BLX24_20615 (A0A1S2VEI4)
  O-phospho-L-homoserine + H2O = L-threonine + phosphate [RHEA:10840]
